Peptidoglycan biosynthesis in Faecalitalea cylindroides

Class: Cell wall biogenesis. Proteins placed by automatic annotation (unreviewed entries).

Member: D-alanine--D-alanine ligase (EC 6.3.2.4). Genes: ddl (B5F14_03590, A0A1Y4LZV3)
  2 D-alanine + ATP = D-alanyl-D-alanine + ADP + phosphate + H(+) [RHEA:11224]
Member: UDP-N-acetylmuramate dehydrogenase (EC 1.3.1.98). Genes: murB (B5F14_01285, A0A1Y3VY60)
  UDP-N-acetyl-alpha-D-muramate + NADP(+) = UDP-N-acetyl-3-O-(1-carboxyvinyl)-alpha-D-glucosamine + NADPH + H(+) [RHEA:12248]
Member: glutamate racemase (EC 5.1.1.3). Genes: murI (B5F14_01265, A0A1Y4M147)
  L-glutamate = D-glutamate [RHEA:12813]
Member: UDP-N-acetylmuramoyl-L-alanine--D-glutamate ligase (EC 6.3.2.9). Genes: murD (B5F14_07540, A0A1Y3VQQ2)
  UDP-N-acetyl-alpha-D-muramoyl-L-alanine + D-glutamate + ATP = UDP-N-acetyl-alpha-D-muramoyl-L-alanyl-D-glutamate + ADP + phosphate + H(+) [RHEA:16429]
Member: UDP-N-acetylglucosamine 1-carboxyvinyltransferase (EC 2.5.1.7). Genes: murA (B5F14_08240, A0A1Y4LNX6)
  phosphoenolpyruvate + UDP-N-acetyl-alpha-D-glucosamine = UDP-N-acetyl-3-O-(1-carboxyvinyl)-alpha-D-glucosamine + phosphate [RHEA:18681]
Member: UDP-N-acetylmuramate--L-alanine ligase (EC 6.3.2.8). Genes: B5F14_08590 (A0A1Y4LM87)
  UDP-N-acetyl-alpha-D-muramate + L-alanine + ATP = UDP-N-acetyl-alpha-D-muramoyl-L-alanine + ADP + phosphate + H(+) [RHEA:23372]
Member: UDP-N-acetylmuramoyl-tripeptide--D-alanyl-D-alanine ligase (EC 6.3.2.10). Genes: murF (B5F14_03585, A0A1Y4LX53)
  D-alanyl-D-alanine + UDP-N-acetyl-alpha-D-muramoyl-L-alanyl-gamma-D-glutamyl-meso-2,6-diaminopimelate + ATP = UDP-N-acetyl-alpha-D-muramoyl-L-alanyl-gamma-D-glutamyl-meso-2,6-diaminopimeloyl-D-alanyl-D-alanine + ADP + phosphate + H(+) [RHEA:28374]
Member: phospho-N-acetylmuramoyl-pentapeptide-transferase (EC 2.7.8.13). Genes: mraY (B5F14_07535, A0A1Y4LYE8)
  UDP-N-acetyl-alpha-D-muramoyl-L-alanyl-gamma-D-glutamyl-meso-2,6-diaminopimeloyl-D-alanyl-D-alanine + di-trans,octa-cis-undecaprenyl phosphate = di-trans,octa-cis-undecaprenyl diphospho-N-acetyl-alpha-D-muramoyl-L-alanyl-D-glutamyl-meso-2,6-diaminopimeloyl-D-alanyl-D-alanine + UMP [RHEA:28386]
Member: undecaprenyldiphospho-muramoylpentapeptide beta-N-acetylglucosaminyltransferase (EC 2.4.1.227). Genes: murG (B5F14_01290, A0A1Y4LYE6)
  di-trans,octa-cis-undecaprenyl diphospho-N-acetyl-alpha-D-muramoyl-L-alanyl-D-glutamyl-meso-2,6-diaminopimeloyl-D-alanyl-D-alanine + UDP-N-acetyl-alpha-D-glucosamine = di-trans,octa-cis-undecaprenyl diphospho-[N-acetyl-alpha-D-glucosaminyl-(1->4)]-N-acetyl-alpha-D-muramoyl-L-alanyl-D-glutamyl-meso-2,6-diaminopimeloyl-D-alanyl-D-alanine + UDP + H(+) [RHEA:31227]
Member: lipid II isoglutaminyl synthase (glutamine-hydrolyzing) (EC 6.3.5.13); glutaminase (EC 3.5.1.2). Genes: gatD (B5F14_04130, A0A1Y4M180)
  beta-D-GlcNAc-(1->4)-Mur2Ac(oyl-L-Ala-gamma-D-Glu-L-Lys-D-Ala-D-Ala)-di-trans,octa-cis-undecaprenyl diphosphate + L-glutamine + ATP + H2O = beta-D-GlcNAc-(1->4)-Mur2Ac(oyl-L-Ala-D-isoglutaminyl-L-Lys-D-Ala-D-Ala)-di-trans,octa-cis-undecaprenyl diphosphate + L-glutamate + ADP + phosphate + H(+) [RHEA:57928]
  L-glutamine + H2O = L-glutamate + NH4(+) [RHEA:15889]
Member: lipid II isoglutaminyl synthase (glutamine-hydrolyzing) (EC 6.3.5.13). Genes: murT (B5F14_04135, A0A1Y4M360)
  beta-D-GlcNAc-(1->4)-Mur2Ac(oyl-L-Ala-gamma-D-Glu-L-Lys-D-Ala-D-Ala)-di-trans,octa-cis-undecaprenyl diphosphate + L-glutamine + ATP + H2O = beta-D-GlcNAc-(1->4)-Mur2Ac(oyl-L-Ala-D-isoglutaminyl-L-Lys-D-Ala-D-Ala)-di-trans,octa-cis-undecaprenyl diphosphate + L-glutamate + ADP + phosphate + H(+) [RHEA:57928]
  beta-D-GlcNAc-(1->4)-Mur2Ac(oyl-L-Ala-gamma-D-O-P-Glu-L-Lys-D-Ala-D-Ala)-di-trans,octa-cis-undecaprenyl diphosphate + NH4(+) = beta-D-GlcNAc-(1->4)-Mur2Ac(oyl-L-Ala-D-isoglutaminyl-L-Lys-D-Ala-D-Ala)-di-trans,octa-cis-undecaprenyl diphosphate + phosphate + H(+) [RHEA:57932]
  beta-D-GlcNAc-(1->4)-Mur2Ac(oyl-L-Ala-gamma-D-Glu-L-Lys-D-Ala-D-Ala)-di-trans,octa-cis-undecaprenyl diphosphate + ATP = beta-D-GlcNAc-(1->4)-Mur2Ac(oyl-L-Ala-gamma-D-O-P-Glu-L-Lys-D-Ala-D-Ala)-di-trans,octa-cis-undecaprenyl diphosphate + ADP [RHEA:59488]
Other members. Genes: murE (B5F14_04270, A0A1Y4LZP5)
